# Rhizobium sp. YTUHZ045

Carbohydrate-active enzymes of this genome, by CAZy family (locus or protein name [GenBank protein]).
Taxonomy ID: 2962888
Lineage: cellular organisms; Bacteria; Pseudomonadati; Pseudomonadota; Alphaproteobacteria; Hyphomicrobiales; Rhizobiaceae; Rhizobium/Agrobacterium group; Rhizobium; unclassified Rhizobium
Glycoside Hydrolases (GH) in 81 proteins; GlycosylTransferases (GT) in 72 proteins; Polysaccharide Lyases (PL) in 2 proteins; Carbohydrate Esterases (CE) in 6 proteins; Carbohydrate-Binding Modules (CBM) in 10 proteins

GH1 (1): NMA58_17675 [XXB06766.1]
GH2 (4): NMA58_00590 [XXB07675.1]; NMA58_18005 [XXB06830.1]; NMA58_11275 [XXB09713.1]; NMA58_19760 [XXB07159.1]
GH3 (5): NMA58_25915 [XXB10061.1]; NMA58_25915 [XXB10061.1]; NMA58_28760 [XXB10939.1]; NMA58_28760 [XXB10939.1]; NMA58_07660 (NagZ) [XXB08988.1]
GH4 (3): NMA58_27565 [XXB11150.1]; NMA58_27590 [XXB11155.1]; NMA58_27590 [XXB11155.1]
GH5 (1): NMA58_21365 [XXB07454.1]
GH8 (1): NMA58_06075 [XXB08697.1]
GH10 (1): NMA58_15280 [XXB06316.1]
GH12 (1): NMA58_30720 [XXB11349.1]
GH13 (6): NMA58_27120 (TreY) [XXB11067.1]; NMA58_26725 (TreS) [XXB10210.1]; NMA58_15660 [XXB06385.1]; NMA58_14540 [XXB06187.1]; NMA58_10245 [XXB09471.1]; NMA58_01800 [XXB07899.1]
GH15 (1): NMA58_24770 [XXB09871.1]
GH16 (1): NMA58_16145 [XXB06480.1]
GH19 (1): NMA58_27345 [XXB11110.1]
GH20 (2): NMA58_29010 [XXB10986.1]; NMA58_17910 [XXB06812.1]
GH23 (4): NMA58_07370 [XXB08933.1]; NMA58_13390 [XXB05973.1]; NMA58_13415 [XXB05978.1]; NMA58_05305 [XXB08550.1]
GH24 (2): NMA58_08480 [XXB09144.1]; NMA58_03825 [XXB08281.1]
GH25 (3): NMA58_10175 [XXB09458.1]; NMA58_05545 [XXB09843.1]; NMA58_13440 [XXB05983.1]
GH26 (2): NMA58_20570 [XXB07304.1]; NMA58_20570 [XXB07304.1]
GH28 (2): NMA58_26620 [XXB10190.1]; NMA58_26620 [XXB10190.1]
GH29 (3): NMA58_31550 [XXB11791.1]; NMA58_26570 [XXB10181.1]; NMA58_26570 [XXB10181.1]
GH32 (1): NMA58_23730 [XXB10592.1]
GH33 (1): NMA58_23040 [XXB10473.1]
GH38 (1): NMA58_25840 [XXB10048.1]
GH39 (1): NMA58_31590 [XXB11798.1]
GH42 (2): NMA58_12345 [XXB05781.1]; NMA58_12345 [XXB05781.1]
GH43+CBM91 (2): NMA58_11255 [XXB09661.1]; NMA58_11255 [XXB09661.1]
GH51 (1): NMA58_28045 [XXB11244.1]
GH77 (1): NMA58_26795 (MalQ) [XXB10224.1]
GH78 (1): NMA58_31525 [XXB11786.1]
GH88 (1): NMA58_26500 [XXB10168.1]
GH94 (1): NMA58_29030 [XXB10990.1]
GH102 (1): NMA58_20245 [XXB07249.1]
GH103 (5): NMA58_20835 [XXB07354.1]; NMA58_20070 [XXB07216.1]; NMA58_20070 [XXB07216.1]; NMA58_17265 [XXB06687.1]; NMA58_13445 [XXB05984.1]
GH105 (1): NMA58_26615 [XXB10189.1]
GH127 (1): NMA58_18715 [XXB06962.1]
GH141 (1): NMA58_05190 [XXB08528.1]
GH144 (1): NMA58_19820 [XXB07170.1]
GH154 (2): NMA58_26480 [XXB10164.1]; NMA58_20585 [XXB07307.1]
GH176 (1): NMA58_04605 [XXB08424.1]
GHnc (13): NMA58_22900 [XXB10446.1]; NMA58_01005 [XXB07746.1]; NMA58_01365 (fragment) [XXB07812.1]; NMA58_12105 [XXB05735.1]; NMA58_03650 [XXB08246.1]; NMA58_12100 [XXB05734.1]; NMA58_12100 [XXB05734.1]; NMA58_29435 [XXB11446.1]; NMA58_29435 [XXB11446.1]; NMA58_15370 [XXB06333.1]; NMA58_15370 [XXB06333.1]; NMA58_01690 [XXB07877.1]; NMA58_24040 [XXB10647.1]
GHnc+GH13 (1): NMA58_26720 [XXB10209.1]
GT1 (4): NMA58_27270 [XXB11096.1]; NMA58_27260 [XXB11094.1]; NMA58_15350 (fragment) [XXB06330.1]; NMA58_15345 (fragment) [XXB06329.1]
GT2 (20): NMA58_30085 (NodC) [XXB11546.1]; NMA58_31485 [XXB11778.1]; NMA58_12870 [XXB05876.1]; NMA58_15320 [XXB06324.1]; NMA58_04995 [XXB08492.1]; NMA58_02020 [XXB07942.1]; NMA58_15315 [XXB06323.1]; NMA58_21550 [XXB07488.1]; NMA58_03810 [XXB08278.1]; NMA58_06065 (BcsA) [XXB08695.1]; NMA58_05180 [XXB08526.1]; NMA58_05180 [XXB08526.1]; NMA58_15225 [XXB06307.1]; NMA58_15325 [XXB06325.1]; NMA58_20560 [XXB07302.1]; NMA58_28890 [XXB10965.1]; NMA58_22610 [XXB10399.1]; NMA58_02105 [XXB07959.1]; NMA58_15205 [XXB06303.1]; NMA58_15215 [XXB06305.1]
GT2+CEnc (1): NMA58_15210 [XXB06304.1]
GT4 (17): NMA58_19775 [XXB09779.1]; NMA58_15285 [XXB06317.1]; NMA58_03480 [XXB08217.1]; NMA58_05170 [XXB08524.1]; NMA58_14590 [XXB06196.1]; NMA58_19765 [XXB07160.1]; NMA58_06165 [XXB08711.1]; NMA58_22880 [XXB10442.1]; NMA58_05175 [XXB08525.1]; NMA58_16160 [XXB06483.1]; NMA58_16160 [XXB06483.1]; NMA58_13960 [XXB06080.1]; NMA58_27370 [XXB11279.1]; NMA58_16155 [XXB06482.1]; NMA58_27265 [XXB11095.1]; NMA58_25725 [XXB10025.1]; NMA58_04600 [XXB08423.1]
GT5 (1): NMA58_17440 (GlgA) [XXB06721.1]
GT8 (3): NMA58_16200 [XXB06491.1]; NMA58_16765 [XXB06591.1]; NMA58_14045 (fragment) [XXB06096.1]
GT19 (2): NMA58_08735 (LpxB) [XXB09190.1]; NMA58_08735 (LpxB) [XXB09190.1]
GT20 (2): NMA58_00560 (OtsA) [XXB07669.1]; NMA58_00560 (OtsA) [XXB07669.1]
GT23 (1): NMA58_29875 [XXB11586.1]
GT25 (1): NMA58_03435 [XXB08210.1]
GT26 (3): NMA58_01765 [XXB07892.1]; NMA58_01765 [XXB07892.1]; NMA58_05195 [XXB08529.1]
GT28 (1): NMA58_13325 (MurG) [XXB05961.1]
GT30 (1): NMA58_02445 (WaaA) [XXB08022.1]
GT35 (1): NMA58_17425 [XXB06718.1]
GT41 (1): NMA58_01645 [XXB07868.1]
GT51 (7): NMA58_19585 (MtgA) [XXB07124.1]; NMA58_04715 [XXB08441.1]; NMA58_27125 (PbpC) [XXB11068.1]; NMA58_27125 (PbpC) [XXB11068.1]; NMA58_03890 [XXB08292.1]; NMA58_20960 [XXB07377.1]; NMA58_06610 [XXB08794.1]
GT83 (4): NMA58_05000 [XXB08493.1]; NMA58_04985 [XXB08490.1]; NMA58_04985 [XXB08490.1]; NMA58_04990 [XXB08491.1]
GT84+GH189+GH94 (1): NMA58_19505 [XXB07108.1]
GT102 (1): NMA58_05970 [XXB08677.1]
GT119 (1): NMA58_13330 (FtsW) [XXB05962.1]
GT121 (1): NMA58_23195 [XXB10503.1]
GTnc (5): NMA58_22875 [XXB10441.1]; NMA58_02120 [XXB07962.1]; NMA58_16205 [XXB06492.1]; NMA58_16180 [XXB06487.1]; NMA58_02080 (fragment) [XXB07954.1]
PL33 (1): NMA58_26515 [XXB10171.1]
PLnc (1): NMA58_08550 [XXB09155.1]
CE4 (4): NMA58_14775 (PuuE) [XXB06231.1]; NMA58_14775 (PuuE) [XXB06231.1]; NMA58_30090 (NodB) [XXB11547.1]; NMA58_05715 [XXB08627.1]
CE9 (1): NMA58_19715 (NagA) [XXB07150.1]
CE11 (1): NMA58_13285 (LpxC) [XXB05953.1]
CBM48+GH13 (8): NMA58_17450 (GlgX) [XXB06723.1]; NMA58_26790 (TreZ) [XXB10223.1]; NMA58_28125 (GlgX) [XXB11260.1]; NMA58_28125 (GlgX) [XXB11260.1]; NMA58_17430 (GlgB) [XXB06719.1]; NMA58_17430 (GlgB) [XXB06719.1]; NMA58_15640 (TreZ) [XXB06381.1]; NMA58_26730 (GlgB) [XXB10211.1]
CBM50 (2): NMA58_17230 [XXB06680.1]; NMA58_05495 [XXB08587.1]
CBM50+CBM50 (1): NMA58_07705 [XXB08997.1]